Organism: Mus musculus (translated from human by orthology)
Evidence: text mining, prediction, high-throughput screens or automatic expansion of pathway diagrams; not curated as such by hand

Text-mined or predicted regulation:
Creb1 (Cyclic AMP-responsive element-binding protein 1) induces transcription of [this gene product] [GEREDB; PMID 17724614]
Ets2 (Protein C-ets-2) induces transcription of [this gene product] [ExTRI; PMID 10701774]
Klf6 induces transcription of [this gene product] [ExTRI; PMID 16431954]
Myod1 (Myoblast determination protein 1) induces transcription of [this gene product] [ExTRI; PMID 12553720]
Sp4 induces transcription of [this gene product] [ExTRI; PMID 10701774]
Transcription factors without a cited paper, each regulates transcription of [this gene product]: Arid2, Atf2, Cebpd, Elf1, Etv4, Hbp1, Hmgn3, Hnf4g, Ikzf1, Klf5, Maf, Mbd1, Mynn, Nfatc1, Nr2f6, Prox1, Smad1, Smad5, Sox13, Sox6, Tcf7, Tgif2, Zhx2, Znf639 [ReMap, DoRothEA confidence D]; Cebpa, Ctcf, Egr1, Gata2, Gata3, Tfap2c, Tp53 [PAZAR, DoRothEA confidence D]; Fos [HOCOMOCO, PAZAR, DoRothEA confidence C]; Fosl2, Neurod1 [HOCOMOCO, JASPAR, ReMap, DoRothEA confidence C]; Hnf4a [PAZAR, ReMap, DoRothEA confidence B]; Klf1, Zfp384 [HOCOMOCO, ReMap, DoRothEA confidence C]; Mitf [HOCOMOCO, PAZAR, ReMap, DoRothEA confidence B]; Spi1 [ARACNe-GTEx, ENCODE-proximal, PAZAR, DoRothEA confidence D]; Stat5a [ARACNe-GTEx, ReMap, DoRothEA confidence C]

Target: Ctsb
Identifier: P10605
Protein name: Cathepsin B